One subsystem of AGORA2 Lactobacillus curvatus CRL 705, a genome-scale metabolic model of Lactobacillus curvatus CRL 705, version 2.01: 5 reactions and 9 genes.
Reactions are grouped by the subsystem they have in other AGORA2 strains.

1. choline dehydrogenase, EC 1.1.1.-, 1.1.1.1
   Choline + NAD+ => betaine aldehyde + H+ + NADH  (cytoplasm)
   Genes: g.23895.CDS.254 or g.23895.CDS.1219 or g.23895.CDS.86 or g.23895.CDS.187 or g.23895.CDS.345
   Rhea 33054; KEGG R08557; MetaNetX MNXR96697

2. glycine cleavage complex, EC 2.1.2.10
   S-Aminomethyldihydrolipoylprotein + 5,6,7,8-Tetrahydrofolate => Dihydrolipolprotein + 5,10-Methylenetetrahydrofolate + Ammonium  (cytoplasm)
   Genes: (g.23895.CDS.1156 and unknown gene) or g.23895.CDS.774
   MetaNetX MNXR82977

3. glycine-cleavage complex, EC 1.8.1.4
   Dihydrolipolprotein + NAD+ => H+ + Lipoylprotein + NADH  (cytoplasm)
   Genes: (unknown gene and g.23895.CDS.1156) or (g.23895.CDS.1156 and unknown genes
   MetaNetX MNXR2572

4. Glycine Hydroxymethyltransferase, Reversible, EC 2.1.2.1
   L-serine + 5,6,7,8-Tetrahydrofolate <=> Glycine + H2O + 5,10-Methylenetetrahydrofolate  (cytoplasm)
   Genes: 1074451.3.216.peg
   Rhea 15484; KEGG R00945; MetaNetX MNXR100142

5. L-Threonine Deaminase, EC 4.3.1.19
   L-threonine => 2-Oxobutanoate + Ammonium  (cytoplasm)
   Genes: 1074451.3.1602_2.peg
   KEGG R00996; MetaNetX MNXR104714

Subsystem: Glycine, serine, alanine, and threonine metabolism